# Fructose and mannose metabolism - Jeotgalibaca ciconiae
KEGG pathway jeh00051
Organism: Jeotgalibaca ciconiae (Prokaryotes > Bacteria > Bacilli > Jeotgalibaca)
The steps and any description are KEGG's general ones. This genome's genes are matched to them by orthology.
Class: Metabolism > Carbohydrate metabolism

Reactions:
* D-Fructose 6-phosphate <=> D-Mannose 6-phosphate. D-Mannose 6-phosphate <=> D-Fructose 6-phosphate (R00772, EC 5.3.1.8). Catalysed by mannose-6-phosphate isomerase: manA (EJN90_06015).
* D-Fructose => D-Fructose 6-phosphate. ATP + D-Fructose <=> ADP + D-Fructose 6-phosphate (R00760, EC 2.7.1.4). Catalysed by fructokinase: EJN90_04120, EJN90_04840, EJN90_06020.
* D-Fructose 6-phosphate => D-Fructose 1,6-bisphosphate. ATP + D-Fructose 6-phosphate <=> ADP + D-Fructose 1,6-bisphosphate (R00756, EC 2.7.1.11). Catalysed by 6-phosphofructokinase 1: pfkA (EJN90_11915).
* D-Fructose 1,6-bisphosphate => D-Fructose 6-phosphate. D-Fructose 1,6-bisphosphate + H2O <=> D-Fructose 6-phosphate + Orthophosphate (R00762, EC 3.1.3.11). Catalysed by fructose-1,6-bisphosphatase III: EJN90_00295.
* D-Fructose 1,6-bisphosphate <=> D-Glyceraldehyde 3-phosphate. D-Fructose 1,6-bisphosphate <=> Glycerone phosphate + D-Glyceraldehyde 3-phosphate (R01068, EC 4.1.2.13). Catalysed by fructose-bisphosphate aldolase, class I: EJN90_09540.
* D-Glyceraldehyde 3-phosphate <=> Glycerone phosphate (R01015, EC 5.3.1.1). Catalysed by triosephosphate isomerase (TIM): EJN90_00355.
* D-Fructose 1-phosphate <=> Glycerone phosphate + D-Glyceraldehyde (R02568, EC 4.1.2.13). Catalysed by fructose-bisphosphate aldolase, class I: EJN90_09540.
* D-Fructose 1-phosphate => D-Fructose 1,6-bisphosphate. ATP + D-Fructose 1-phosphate <=> ADP + D-Fructose 1,6-bisphosphate (R13203, EC 2.7.1.56). Catalysed by 1-phosphofructokinase: pfkB (EJN90_07945).
* D-Fructose => D-Fructose 1-phosphate. Protein N(pi)-phospho-L-histidine + D-Fructose <=> Protein histidine + D-Fructose 1-phosphate (R03232, EC 2.7.1.202). Catalysed by fructose PTS system EIIA component: EJN90_04605; fructose PTS system EIIBC or EIIC component: EJN90_04610, EJN90_07950.
* D-Mannose => D-Mannose 6-phosphate. Protein N(pi)-phospho-L-histidine + D-Mannose <=> Protein histidine + D-Mannose 6-phosphate (R02630, EC 2.7.1.191). Catalysed by mannose PTS system EIIAB component: EJN90_02560, EJN90_02565; mannose PTS system EIIC component: EJN90_02555; mannose PTS system EIID component: EJN90_02550.
* L-Rhamnose <=> L-Rhamnulose (R02437, EC 5.3.1.14). Catalysed by L-rhamnose isomerase: rhaA (EJN90_12230).
* L-Rhamnulose => L-Rhamnulose 1-phosphate. ATP + L-Rhamnulose <=> ADP + L-Rhamnulose 1-phosphate (R03014, EC 2.7.1.5). Catalysed by rhamnulokinase: rhaB (EJN90_12225).
* L-Rhamnulose 1-phosphate => (S)-Lactaldehyde + Glycerone phosphate. L-Rhamnulose 1-phosphate <=> Glycerone phosphate + (S)-Lactaldehyde (R02263, EC 4.1.2.19). Catalysed by rhamnulose-1-phosphate aldolase: rhaD (EJN90_03735).
* alpha-D-Glucose <=> D-Fructose (R00878, EC 5.3.1.5). Catalysed by xylose isomerase: xylA (EJN90_05515).
* D-Sorbitol => Sorbitol 6-phosphate. Protein N(pi)-phospho-L-histidine + D-Sorbitol <=> Protein histidine + Sorbitol 6-phosphate (R05820, EC 2.7.1.198). Catalysed by glucitol/sorbitol PTS system EIIA component: EJN90_00535.
